Organism: Malus domestica
Source: MapMan bin assignment (PLAZA 5.0)

Genes assigned to this bin (4):
MD02G1057500, MD09G1258600, MD09G1267800, MD15G1191900

MapMan bin: Protein biosynthesis > organelle machinery > translation elongation > elongation factor (EF-Ts)
Identifier: 17.7.4.2
Parent bin: Protein biosynthesis > organelle machinery > translation elongation
